Cytoskeleton organisation > microtubular network > microtubule Tubulin heterodimer formation > Augmin gamma-Tubulin Ring Complex recruiting complex > accessory component GIP1
Glycine max, MapMan bin assignment (PLAZA 5.0)

Identifier: 20.1.2.2.10
Parent bin: Cytoskeleton organisation > microtubular network > microtubule Tubulin heterodimer formation > Augmin gamma-Tubulin Ring Complex recruiting complex

Genes assigned to this bin (3):
- Glyma.03G125300
- LOC100527900 (mitotic-spindle organizing protein 1B)
- LOC100799119 (mitotic-spindle organizing protein 1B)
